Biotin biosynthesis in Planotetraspora silvatica

Class: Cofactor biosynthesis. Proteins placed by automatic annotation (unreviewed entries).

Sub-pathway: 7,8-diaminononanoate from 8-amino-7-oxononanoate (SAM route)
Step 1 of 1: adenosylmethionine--8-amino-7-oxononanoate transaminase (EC 2.6.1.62). Genes: bioA (Psi02_07550, A0A8J3XLM4)
  (8S)-8-amino-7-oxononanoate + S-adenosyl-L-methionine = S-adenosyl-4-methylsulfanyl-2-oxobutanoate + (7R,8S)-7,8-diammoniononanoate [RHEA:16861]

Sub-pathway: biotin from 7,8-diaminononanoate
Step 1 of 2: dethiobiotin synthase (EC 6.3.3.3). Genes: bioD (Psi02_75720, A0A8J3USA0)
  (7R,8S)-7,8-diammoniononanoate + CO2 + ATP = (4R,5S)-dethiobiotin + ADP + phosphate + 3 H(+) [RHEA:15805]
Step 2 of 2: biotin synthase (EC 2.8.1.6). Genes: bioB (Psi02_75710, A0A8J3UWJ5)
  (4R,5S)-dethiobiotin + (sulfur carrier)-SH + 2 reduced [2Fe-2S]-[ferredoxin] + 2 S-adenosyl-L-methionine = (sulfur carrier)-H + biotin + 2 5'-deoxyadenosine + 2 L-methionine + 2 oxidized [2Fe-2S]-[ferredoxin] [RHEA:22060]
